L-phenylalanine biosynthesis in Aureitalea marina

Class: Amino-acid biosynthesis. Proteins placed by automatic annotation (unreviewed entries).

Sub-pathway: phenylpyruvate from prephenate
Step 1 of 1: prephenate dehydratase (EC 4.2.1.51). Genes: BST85_01100 (A0A2S7KM58)
  prephenate + H(+) = 3-phenylpyruvate + CO2 + H2O [RHEA:21648]
